Fatty Acid Metabolism in Vagococcus penaei CD276
Subsystem of EMBL GEMs Vagococcus penaei CD276, a genome-scale metabolic model of Vagococcus penaei CD276. It holds 6 reactions.
The model file names no subsystems; reactions are grouped by the subsystem or pathway that their identifiers have in BiGG, VMH, KEGG or MetaCyc, so a group may be only a fragment of its pathway.

reaction | equation | compartment | EC | gene rule | PMID
DESAT16: Palmitoyl CoA desaturase  n C160CoA   n C161CoA | H+ + NADPH + O2 + Palmitoyl-CoA (n-C16:0CoA) -> 2 H2O + Hexadecenoyl-CoA (n-C16:1CoA) + NADP+ | cytosol | 1.14.19.1 | - | -
FAO10 | ATP + 9 CoA + 7 FAD + 8 H2O + 8 NAD+ + Octadecenoate (n-C18:1) -> 9 Acetyl-CoA + AMP + 7 FADH2 + 8 H+ + 8 NADH + Diphosphate | cytosol | - | - | -
FAO11 | ATP + 8 CoA + 6 FAD + 7 H2O + Hexadecenoate (n-C16:1) + 7 NAD+ -> 8 Acetyl-CoA + AMP + 6 FADH2 + 7 H+ + 7 NADH + Diphosphate | cytosol | - | - | -
PLCD | H2O + Phosphatidyl 1D myo inositol -> 1,2-Diacyl-sn-glycerol (dihexadecanoyl, n-C16:0) + H+ + 1D-myo-Inositol 1-phosphate | cytosol | - | - | -
PLIPA1E180 | H2O + Phosphatidylethanolamine (dioctadecanoyl, n-C18:0) -> 2-Acyl-sn-glycero-3-phosphoethanolamine (n-C18:0) + H+ + Octadecanoate (n-C18:0) | cytosol | 3.1.1.32 | - | -
FAS200 | 3 H+ + Malonyl-CoA + 2 NADPH + Octadecanoate (n-C18:0) -> CO2 + CoA + H2O + 2 NADP+ + Arachidic acid | cytosol | - | - | -